CTP biosynthesis via salvage pathway in Heterodermia speciosa

Class: Pyrimidine metabolism. Proteins placed by automatic annotation (unreviewed entries).

Sub-pathway: CTP from cytidine
Step 1 of 3: uridine/cytidine kinase (EC 2.7.1.48). Genes: URK1 (HETSPECPRED_006761, A0A8H3FUS3)
  uridine + ATP = UMP + ADP + H(+) [RHEA:16825]
  cytidine + ATP = CMP + ADP + H(+) [RHEA:24674]
